Organism: Magnolia biondii
Source: MapMan bin assignment (PLAZA 5.0)

Genes assigned to this bin (5):
MBI04_g33817_MAGBIO, MBI09_g25478_MAGBIO, MBI05_g16277_MAGBIO, MBI16_g07652_MAGBIO, MBI18_g06643_MAGBIO

MapMan bin: Solute transport > primary active transport > V-type ATPase complex > membrane V0 subcomplex > subunit c
Identifier: 24.1.1.1.2
Parent bin: Solute transport > primary active transport > V-type ATPase complex > membrane V0 subcomplex
